Pathway: Tryptophan metabolism - Methanoculleus chikugoensis
KEGG pathway mchk00380
Organism: Methanoculleus chikugoensis (Prokaryotes > Archaea > Methanobacteriota > Methanoculleus)
The steps and any description are KEGG's general ones. This genome's genes are matched to them by orthology.
Only part of this genome's gene assignments is listed here.
Class: Metabolism > Amino acid metabolism

Reactions
* L-Formylkynurenine => L-Kynurenine. L-Formylkynurenine + H2O <=> Formate + L-Kynurenine (R01959, EC 3.5.1.9). Catalysed by arylformamidase: kynB (MchiMG62_25430).
* Formylanthranilate => Anthranilate. Formylanthranilate + H2O <=> Formate + Anthranilate (R00988, EC 3.5.1.9). Catalysed by arylformamidase: kynB.
* 2-Oxoadipate => Glutaryl-CoA. 2-Oxoadipate + CoA + NAD+ <=> Glutaryl-CoA + CO2 + NADH + H+ (R01933, EC 1.2.1.-). Catalysed by dihydrolipoyl dehydrogenase: MchiMG62_06140.
* Acetoacetyl-CoA => Acetyl-CoA. 2 Acetyl-CoA <=> CoA + Acetoacetyl-CoA (R00238, EC 2.3.1.9). Catalysed by acetyl-CoA C-acetyltransferase: MchiMG62_00920.
* 5-Hydroxy-N-formylkynurenine => 5-Hydroxykynurenine. 5-Hydroxy-N-formylkynurenine + H2O <=> 5-Hydroxykynurenine + Formate (R04911, EC 3.5.1.9). Catalysed by arylformamidase: kynB.
